Fatty acid beta-oxidation in Corticimicrobacter populi

Class: Lipid metabolism. Proteins placed by automatic annotation (unreviewed entries).

Member: long-chain-acyl-CoA dehydrogenase (EC 1.3.8.8); medium-chain acyl-CoA dehydrogenase (EC 1.3.8.7). Genes: DD235_07820 (A0A2V1K216)
  a long-chain 2,3-saturated fatty acyl-CoA + oxidized [electron-transfer flavoprotein] + H(+) = a long-chain (2E)-enoyl-CoA + reduced [electron-transfer flavoprotein] [RHEA:17721]
  a medium-chain 2,3-saturated fatty acyl-CoA + oxidized [electron-transfer flavoprotein] + H(+) = a medium-chain (2E)-enoyl-CoA + reduced [electron-transfer flavoprotein] [RHEA:14477]
Member: 3-hydroxyacyl-CoA dehydrogenase (EC 1.1.1.35). Genes: DD235_07840 (A0A2V1JZ78), DD235_07830 (A0A2V1JZG4)
  a (3S)-3-hydroxyacyl-CoA + NAD(+) = a 3-oxoacyl-CoA + NADH + H(+) [RHEA:22432]
